Organism: Pisum sativum
Source: MapMan bin assignment (PLAZA 5.0)

Genes assigned to this bin (1):
- Psat7g165680

MapMan bin: Amino acid metabolism > biosynthesis > aspartate family > aspartate-derived amino acids > isoleucine > ketol-acid reductoisomerase
Identifier: 4.1.2.2.8.4
Parent bin: Amino acid metabolism > biosynthesis > aspartate family > aspartate-derived amino acids > isoleucine
